AGORA2 Allobaculum stercoricanis DSM 13633: Vitamin B2 metabolism
Organism: Allobaculum stercoricanis DSM 13633
3 reactions and 3 genes.

reaction | equation | compartment | EC | gene rule | PMID
GTP diphosphokinase | ATP + GTP -> AMP + Guanosine 3-diphosphate 5-triphosphate + proton | cytosol | 2.7.6.5 | ALLST_RS0105795 or ALLST_RS09610 | -
Riboflavin Kinase | ATP + Riboflavin -> ADP + FMN + proton | cytosol | 2.7.1.26 | ALLST_RS0104190 and ALLST_RS0104190 | -
FMN Adenylyltransferase | ATP + FMN + proton -> Flavin adenine dinucleotide oxidized + Diphosphate | cytosol | 2.7.7.2 | ALLST_RS0104190 and ALLST_RS0104190 | -

Genes: ALLST_RS0104190, ALLST_RS0105795, ALLST_RS09610